Quinolate metabolism in Mastacembelus armatus

Class: Secondary metabolite metabolism. Proteins placed by automatic annotation (unreviewed entries).

Member: aminocarboxymuconate-semialdehyde decarboxylase (EC 4.1.1.45). Genes: ENSMAMG00000013500.2 (A0A3Q3M431)
  (2Z,4Z)-2-amino-3-carboxymuconate 6-semialdehyde + H(+) = 2-aminomuconate 6-semialdehyde + CO2 [RHEA:16557]
